AMP biosynthesis via salvage pathway in Anaerovirgula multivorans

Class: Purine metabolism. Proteins placed by automatic annotation (unreviewed entries).

Sub-pathway: AMP from ADP
Step 1 of 1: adenylate kinase (EC 2.7.4.3). Genes: adk (SAMN05446037_100968, A0A239E568)
  AMP + ATP = 2 ADP [RHEA:12973]

Sub-pathway: AMP from adenine
Step 1 of 1: adenine phosphoribosyltransferase (EC 2.4.2.7). Genes: apt (SAMN05446037_100852, A0A239DMU4)
  AMP + diphosphate = 5-phospho-alpha-D-ribose 1-diphosphate + adenine [RHEA:16609]
